# C5-Branched dibasic acid metabolism - Oceanobacillus jeddahense
KEGG pathway ojd00660
Organism: Oceanobacillus jeddahense (Prokaryotes > Bacteria > Bacilli > Oceanobacillus)
Derived from the reference map by orthology, which does not show that the pathway is active here.
Only part of this genome's gene assignments is listed here.
Class: Metabolism > Carbohydrate metabolism

## Isoleucine biosynthesis, pyruvate => 2-oxobutanoate (module M00535, partly present)
(1) Pyruvate => (R)-2-Methylmalate. Reaction R07399.
(2) (R)-2-Methylmalate <=> 2-Methylmaleate. (R)-2-Methylmalate <=> 2-Methylmaleate + H2O (R03896, EC 4.2.1.35). Catalysed by 3-isopropylmalate/(R)-2-methylmalate dehydratase large subunit: leuC (NP439_19545), NP439_20870; 3-isopropylmalate/(R)-2-methylmalate dehydratase small subunit: leuD (NP439_19540), NP439_20865.
(3) 2-Methylmaleate <=> D-erythro-3-Methylmalate. 2-Methylmaleate + H2O <=> D-erythro-3-Methylmalate (R03898, EC 4.2.1.35). Catalysed by 3-isopropylmalate/(R)-2-methylmalate dehydratase large subunit: leuC, NP439_20870; 3-isopropylmalate/(R)-2-methylmalate dehydratase small subunit: leuD, NP439_20865.
(4) D-erythro-3-Methylmalate <=> 2-Oxobutanoate. 2-Oxobutanoate + CO2 + NADH + H+ <=> D-erythro-3-Methylmalate + NAD+ (R00994, EC 1.1.1.85). Catalysed by 3-isopropylmalate dehydrogenase: leuB (NP439_19550).

## Further reactions
* Pyruvate => (S)-2-Acetolactate. (S)-2-Acetolactate + CO2 <=> 2 Pyruvate (R00226, EC 2.2.1.6). Catalysed by acetolactate synthase I/II/III large subunit: ilvB (NP439_19570), NP439_23315; acetolactate synthase I/III small subunit: ilvN (NP439_19565).
* Itaconate <=> Itaconyl-CoA. ATP + Itaconate + CoA <=> ADP + Orthophosphate + Itaconyl-CoA (R02404, EC 6.2.1.5). Catalysed by succinyl-CoA synthetase alpha subunit: sucD (NP439_16025); succinyl-CoA synthetase beta subunit: sucC (NP439_16030).
* Itaconyl-CoA <=> Itaconate. Succinyl-CoA + Itaconate <=> Succinate + Itaconyl-CoA (R02407, EC 2.8.3.-). Catalysed by itaconate CoA-transferase: NP439_20885.
* (S)-2-Methylmalate <=> (3S)-Citramalyl-CoA. Succinyl-CoA + (S)-2-Methylmalate <=> Succinate + (3S)-Citramalyl-CoA (R03154, EC 2.8.3.22). Catalysed by itaconate CoA-transferase: NP439_20885.
